Glycerol degradation via glycerol kinase pathway in Melospiza melodia

Class: Polyol metabolism. Proteins placed by automatic annotation (unreviewed entries).

Sub-pathway: sn-glycerol 3-phosphate from glycerol
Step 1 of 1: glycerol kinase (EC 2.7.1.30). Genes: Gk_1 (MELMEL_R08918, A0A7K4PY46)
  glycerol + ATP = sn-glycerol 3-phosphate + ADP + H(+) [RHEA:21644]

Not placed at a step:
Other members. Genes: Gk_0 (MELMEL_R08764, A0A7K4PI03)
